AGORA2 Barnesiella intestinihominis ERR1203957: Glutamate metabolism
Organism: Barnesiella intestinihominis ERR1203957
6 reactions and 10 genes.

- D-Glutamate <=> L-glutamate in the cytosol. glutamate racemase (EC 5.1.1.3), encoded by ERR1203957.contigs.RAST.CDS.500.
- ATP + L-glutamate + Ammonium => ADP + L-glutamine + H+ + phosphate in the cytosol. Glutamine Synthetase (EC 6.3.1.2), encoded by ERR1203957.contigs.RAST.CDS.1836.
- L-glutamine + H2O => L-glutamate + Ammonium in the cytosol. glutaminase (EC 1.4.1.13, 1.4.7.1, 3.5.1.2, 3.5.1.38, 4.3.3.6, 6.3.4.2, 6.3.5.2, 6.3.5.4, 6.3.5.5), encoded by ERR1203957.contigs.RAST.CDS.2728 or ERR1203957.contigs.RAST.CDS.2372.
- L-glutamate + H+ => 4-Aminobutanoate + CO2 in the cytosol. Glutamate Decarboxylase (EC 4.1.1.15), encoded by ERR1203957.contigs.RAST.CDS.2729.
- L-glutamate + H2O + NADP+ <=> 2-Oxoglutarate + H+ + NADPH + Ammonium in the cytosol. glutamate dehydrogenase (NADP) (EC 1.4.1.4), encoded by ERR1203957.contigs.RAST.CDS.2855 or ERR1203957.contigs.RAST.CDS.1075.
- 2 L-glutamate + NADP+ <=> 2-Oxoglutarate + L-glutamine + H+ + NADPH in the cytosol. L-Glutamate:NADP+ oxidoreductase (transaminating) (EC 1.4.1.13), encoded by (ERR1203957.contigs.RAST.CDS.2580 or ERR1203957.contigs.RAST.CDS.2579) and ERR1203957.contigs.RAST.CDS.1149.

Genes: ERR1203957.contigs.RAST.CDS.1836, ERR1203957.contigs.RAST.CDS.2729, ERR1203957.contigs.RAST.CDS.2855, ERR1203957.contigs.RAST.CDS.1075, ERR1203957.contigs.RAST.CDS.2728, ERR1203957.contigs.RAST.CDS.2372, ERR1203957.contigs.RAST.CDS.2580, ERR1203957.contigs.RAST.CDS.2579, ERR1203957.contigs.RAST.CDS.1149, ERR1203957.contigs.RAST.CDS.500